Bacterial secretion system - Marinobacter sp. JH2
KEGG pathway marj03070
Organism: Marinobacter sp. JH2 (Prokaryotes > Bacteria > other Gammaproteobacteria > Marinobacter)
The steps and any description are KEGG's general ones. This genome's genes are matched to them by orthology.
Class: Environmental Information Processing > Membrane transport

[Genes]
* tolC (MARI_22550): outer membrane protein TolC [K12340]
* xcpQ (MARI_16970): type II secretion system protein D [K02453]
* MARI_10370: hypothetical protein [K02452]
* MARI_16980: hypothetical protein [K02452]
* epsF_2 (MARI_10390): type II secretion system protein F [K02455]
* xcpT (MARI_10400): type II secretion system protein G [K02456]
* MARI_10410: hypothetical protein [K02457]
* xcpV (MARI_10420): type II secretion system protein I [K02458]
* xcpW (MARI_10430): type II secretion system protein J [K02459]
* MARI_10440: hypothetical protein [K02460]
* MARI_10450: hypothetical protein [K02461]
* MARI_10460: hypothetical protein [K02462]
* epsE_1 (MARI_06960): type II secretion system protein E [K02454; EC 7.4.2.8]
* epsE_2 (MARI_10380): type II secretion system protein E [K02454; EC 7.4.2.8]
* secD (MARI_08680): protein translocase subunit SecD [K03072]
* secF (MARI_08690): protein translocase subunit SecF [K03074]
* MARI_23280: hypothetical protein [K03073]
* MARI_33200: hypothetical protein [K03075]
* secY (MARI_22950): protein translocase subunit SecY [K03076]
* yajC (MARI_08670): Sec translocon accessory complex subunit YajC [K03210]
* yidC (MARI_27830): membrane protein insertase YidC [K03217]
* secA (MARI_21340): protein translocase subunit SecA [K03070; EC 7.4.2.8]
* ftsY (MARI_29340): signal recognition particle receptor FtsY [K03110]
* secB (MARI_00080): protein-export protein SecB [K03071]
* ffh (MARI_20040): signal recognition particle protein [K03106; EC 3.6.5.4]
* tatA (MARI_32300): Sec-independent protein translocase protein TatA [K03116]
* tatB (MARI_32290): Sec-independent protein translocase protein TatB [K03117]
* tatC (MARI_32280): Sec-independent protein translocase protein TatC [K03118]
* vgrG1_1 (MARI_05000): actin cross-linking toxin VgrG1 [K11904]
* vgrG1_2 (MARI_19040): actin cross-linking toxin VgrG1 [K11904]
* vgrG1_3 (MARI_29610): actin cross-linking toxin VgrG1 [K11904]
* hcpA (MARI_26490): major exported protein [K11903]
* MARI_29530: hypothetical protein [K11906]
* MARI_29600: hypothetical protein [K11891]
* MARI_29550: hypothetical protein [K11892]
* clpV1 (MARI_29560): protein ClpV1 [K11907]
